One subsystem of EMBL GEMs Wohlfahrtiimonas chitiniclastica BM Y, a genome-scale metabolic model of Wohlfahrtiimonas chitiniclastica BM Y: 4 reactions and 2 genes.
The model file names no subsystems; reactions are grouped by the subsystem or pathway that their identifiers have in BiGG, VMH, KEGG or MetaCyc, so a group may be only a fragment of its pathway.

1. Hydroxymethylpyrimidine kinase (CTP)
   4-Amino-5-hydroxymethyl-2-methylpyrimidine + CTP → 4-Amino-2-methyl-5-phosphomethylpyrimidine + CDP + H+  (cytosol)
   Genes: WP_063455409.1

2. Hydroxymethylpyrimidine kinase (UTP)
   4-Amino-5-hydroxymethyl-2-methylpyrimidine + UTP → 4-Amino-2-methyl-5-phosphomethylpyrimidine + H+ + UDP  (cytosol)
   Genes: WP_063455409.1

3. Hydroxymethylpyrimidine kinase (GTP)
   4-Amino-5-hydroxymethyl-2-methylpyrimidine + GTP → 4-Amino-2-methyl-5-phosphomethylpyrimidine + GDP + H+  (cytosol)
   Genes: WP_063455409.1

4. 2C-methyl-D-erythritol 2,4 cyclodiphosphate dehydratase
   2-C-methyl-D-erythritol 2,4-cyclodiphosphate + H+ + Ferredoxin (reduced form 4:2) → 1-hydroxy-2-methyl-2-(E)-butenyl 4-diphosphate + H2O + Ferredoxin (oxidized form 4:2)  (cytosol)
   Genes: ispG [WP_018122659_1]

Subsystem: Vitamins and Cofactor Biosynthesis